Organism: Rosa chinensis

Inferred computationally, by protein orthology, from the curated rice pathway; names of forms and residue numbers follow that pathway's proteins.

Steps:

Reaction 1: (-)-(4S)-limonene synthase (plastid)
GPP → (-)-limonene + PPi
Location: plastid stroma
Catalyst: Homologues of exostosin family protein (LOC_OS01G01780.1), (4S)-limonene synthase activity (EC 4.2.3.16)
Where:
  GPP = geranyl diphosphate
  (-)-limonene = (4S)-limonene
  Homologues of exostosin family protein (LOC_OS01G01780.1) = any of LOC112178305, RchiOBHm_Chr7g0203901

Genes (2): LOC112178305, RchiOBHm_Chr7g0203901

These steps make up the pathway: Monoterpene biosynthesis
Plant Reactome R-RCH-1119274; GO: monoterpene biosynthetic process (GO:0043693)

Part of: Secondary metabolism